Organism: Gramella jeungdoensis. Proteins placed by automatic annotation (unreviewed entries).

Sub-pathway: L-homocysteine from S-adenosyl-L-homocysteine
Step 1 of 1: adenosylhomocysteinase (EC 3.13.2.1). Genes: ahcY (E2488_11740, A0A4Y8AQ04)
  S-adenosyl-L-homocysteine + H2O = L-homocysteine + adenosine [RHEA:21708]

Pathway: L-homocysteine biosynthesis (amino-acid biosynthesis) in Gramella jeungdoensis.
